Organism: Ruegeria conchae. Proteins placed by automatic annotation (unreviewed entries).

Sub-pathway: isocitrate from oxaloacetate
Step 1 of 2: citrate synthase (unknown stereospecificity) (EC 2.3.3.16); citrate (Si)-synthase (EC 2.3.3.1). Genes: CLV75_0706 (A0A497ZYN1)
  oxaloacetate + acetyl-CoA + H2O = citrate + CoA + H(+) [RHEA:16845]
Step 2 of 2: aconitate hydratase (EC 4.2.1.3); 2-methylisocitrate dehydratase (EC 4.2.1.99). Genes: CLV75_1024 (A0A497ZXC1)
  citrate = D-threo-isocitrate [RHEA:10336]
  (2S,3R)-3-hydroxybutane-1,2,3-tricarboxylate = 2-methyl-cis-aconitate + H2O [RHEA:17941]

Sub-pathway: succinate from succinyl-CoA (ligase route)
Step 1 of 1: succinate--CoA ligase (ADP-forming) (EC 6.2.1.5); succinate--CoA ligase (GDP-forming) (EC 6.2.1.4). Genes: sucD (CLV75_4153, A0A497YZJ7), sucD (CLV75_3249, A0A497ZI10)
  succinate + ATP + CoA = succinyl-CoA + ADP + phosphate [RHEA:17661]
  GTP + succinate + CoA = succinyl-CoA + GDP + phosphate [RHEA:22120]
Step 1 of 1: succinate--CoA ligase (ADP-forming) (EC 6.2.1.5); succinate--CoA ligase (GDP-forming) (EC 6.2.1.4); malate--CoA ligase (EC 6.2.1.9). Genes: sucC (CLV75_4154, A0A497Z4P0), sucC (CLV75_3248, A0A497ZBV4)
  succinate + ATP + CoA = succinyl-CoA + ADP + phosphate [RHEA:17661]
  GTP + succinate + CoA = succinyl-CoA + GDP + phosphate [RHEA:22120]
  (S)-malate + ATP + CoA = (S)-malyl-CoA + ADP + phosphate [RHEA:26193]

Sub-pathway: fumarate from succinate (eukaryal route)
Step 1 of 1: succinate dehydrogenase (EC 1.3.5.1). Genes: CLV75_3237 (A0A497Z819), CLV75_3236 (A0A497Z925)
  a quinone + succinate = fumarate + a quinol [RHEA:40523]

Sub-pathway: (S)-malate from fumarate
Step 1 of 1: fumarate hydratase (EC 4.2.1.2). Genes: fumC (CLV75_0492, A0A497ZM83)
  (S)-malate = fumarate + H2O [RHEA:12460]

Not placed at a step:
Other members. Genes: CLV75_3415 (A0A497ZIG8)

Pathway: tricarboxylic acid cycle (carbohydrate metabolism) in Ruegeria conchae.
